Organism: Brachypodium distachyon
Source: MapMan bin assignment (PLAZA 5.0)

Genes assigned to this bin (1):
- LOC100839360 (protein disulfide isomerase pTAC5, chloroplastic)

MapMan bin: RNA biosynthesis > organelle machinery > RNA polymerase activities > plastid-encoded RNA polymerase (PEP) complex > regulatory co-factor components > component TAC5
Identifier: 15.6.1.2.3.1
Parent bin: RNA biosynthesis > organelle machinery > RNA polymerase activities > plastid-encoded RNA polymerase (PEP) complex > regulatory co-factor components
